Pectin degradation in Bacteroides acidifaciens

Class: Glycan metabolism. Proteins placed by automatic annotation (unreviewed entries).

Sub-pathway: 2-dehydro-3-deoxy-D-gluconate from pectin
Step 1 of 5: pectinesterase (EC 3.1.1.11). Genes: E5356_04575 (A0A4S2B051), E5356_04570 (A0A4S2B2H6)
  [(1->4)-alpha-D-galacturonosyl methyl ester](n) + n H2O = [(1->4)-alpha-D-galacturonosyl](n) + n methanol + n H(+) [RHEA:22380]
Step 4 of 5: 5-dehydro-4-deoxy-D-glucuronate isomerase (EC 5.3.1.17). Genes: kduI (E5356_04555, A0A3L7Z5A6), kduI (E5356_18605, A0A4S2A954)
  5-dehydro-4-deoxy-D-glucuronate = 3-deoxy-D-glycero-2,5-hexodiulosonate [RHEA:23896]
